Nucleotides and nucleic acids in Chlorobium tepidum TLS
Subsystem of EMBL GEMs Chlorobium tepidum TLS, a genome-scale metabolic model of Chlorobium tepidum TLS. It holds 3 reactions and 4 genes.
The model file names no subsystems; reactions are grouped by the subsystem or pathway that their identifiers have in BiGG, VMH, KEGG or MetaCyc, so a group may be only a fragment of its pathway.

1. Deoxycytidine kinase, EC 2.7.1.145, 2.7.1.213, 2.7.1.74
   ATP + Deoxycytidine => ADP + DCMP + H+  (cytosol)

2. Phosphoribosylformylglycinamidine synthase, EC 6.3.5.3
   ATP + N2-Formyl-N1-(5-phospho-D-ribosyl)glycinamide + L-Glutamine + H2O => ADP + 2-(Formamido)-N1-(5-phospho-D-ribosyl)acetamidine + L-Glutamate + 2 H+ + Phosphate  (cytosol)
   Genes: NP_662128.1 and NP_662225.1 and NP_662226.1

3. Phosphoribosylaminoimidazole synthetase, EC 6.3.3.1
   ATP + 2-(Formamido)-N1-(5-phospho-D-ribosyl)acetamidine => ADP + 5-amino-1-(5-phospho-D-ribosyl)imidazole + H+ + Phosphate  (cytosol)
   Genes: NP_661000.1